Organism: Podilymbus podiceps. Proteins placed by automatic annotation (unreviewed entries).

Member: succinate-semialdehyde dehydrogenase (NAD(+)) (EC 1.2.1.24); succinate-semialdehyde dehydrogenase [NAD(P)(+)] (EC 1.2.1.16). Genes: Aldh5a1 (PODPOD_R02689, A0A7L0TDC7)
  succinate semialdehyde + NAD(+) + H2O = succinate + NADH + 2 H(+) [RHEA:13217]

Pathway: 4-aminobutanoate degradation (amino-acid degradation) in Podilymbus podiceps.
